Malonyl-CoA biosynthesis in Catellatospora chokoriensis

Class: Lipid metabolism. Proteins placed by automatic annotation (unreviewed entries).

Sub-pathway: malonyl-CoA from acetyl-CoA
Step 1 of 1: acetyl-CoA carboxytransferase (EC 2.1.3.15). Genes: accA (Cch02nite_02890, A0A8J3NND0)
  N(6)-carboxybiotinyl-L-lysyl-[protein] + acetyl-CoA = N(6)-biotinyl-L-lysyl-[protein] + malonyl-CoA [RHEA:54728]
